Phospholipid metabolism in Desulfovibrio ferrophilus

Class: Lipid metabolism. Proteins placed by automatic annotation (unreviewed entries).

Member: acyl phosphate:glycerol-3-phosphate acyltransferase (EC 2.3.1.275). Genes: plsY (DFE_2613, A0A2Z6B1E3)
  an acyl phosphate + sn-glycerol 3-phosphate = a 1-acyl-sn-glycero-3-phosphate + phosphate [RHEA:34075]
Member: phosphate acyltransferase (EC 2.3.1.274). Genes: plsX (DFE_2216, A0A2Z6B0A2)
  a fatty acyl-[ACP] + phosphate = an acyl phosphate + holo-[ACP] [RHEA:42292]
